FMN biosynthesis in Allosediminivita pacifica

Class: Cofactor biosynthesis. Proteins placed by automatic annotation (unreviewed entries).

Sub-pathway: FMN from riboflavin (ATP route)
Step 1 of 1: riboflavin kinase (EC 2.7.1.26); FAD synthase (EC 2.7.7.2). Genes: C8N44_102138 (A0A2T6B7R3)
  riboflavin + ATP = FMN + ADP + H(+) [RHEA:14357]
  FMN + ATP + H(+) = FAD + diphosphate [RHEA:17237]
